Organism: Solanum tuberosum
Source: MapMan bin assignment (PLAZA 5.0)

Genes assigned to this bin (2):
- LOC102584539 (paired amphipathic helix protein Sin3-like 4)
- LOC102602535 (paired amphipathic helix protein Sin3-like 2)

MapMan bin: Chromatin organisation > post-translational histone modification > histone deacetylation > HD1 histone deacetylase family > class-I histone deacetylase activities > SNL-HDA19 histone deacetylase complex > key scaffold component SNL
Identifier: 12.3.2.1.1.2.2
Parent bin: Chromatin organisation > post-translational histone modification > histone deacetylation > HD1 histone deacetylase family > class-I histone deacetylase activities > SNL-HDA19 histone deacetylase complex
